AGORA2 Eggerthella lenta AN51LG: CoA synthesis
Organism: Eggerthella lenta AN51LG
11 reactions and 22 genes.

1. acyl-carrier protein synthase (ACPS1), EC 2.7.8.7
   apoprotein + CoA -> acyl carrier protein + H+ + adenosine 3,5-bismonophosphate(4-)  (cytosol)
   Genes: (Eggerthella_lenta_AN51LG.CDS.1569 or Eggerthella_lenta_AN51LG.CDS.1569_CDS) or (Eggerthella_lenta_AN51LG.CDS.175_CDS or Eggerthella_lenta_AN51LG.CDS.175)
   MetaNetX MNXR81542

2. 2 dehydropantoate formaldehyde lyase 3 methyl 2 oxobutanoate forming (2DHPL)
   2-Dehydropantoate <-> 3-methyl-2-oxobutanoate + formaldehyde  (cytosol)
   Genes: Eggerthella_lenta_AN51LG.CDS.716_CDS or Eggerthella_lenta_AN51LG.CDS.716
   MetaNetX MNXR7147

3. 3-methyl-2-oxobutanoate hydroxymethyltransferase (MOHMT), EC 2.1.2.11
   3-methyl-2-oxobutanoate + H2O + 5,10-Methylenetetrahydrofolate -> 2-Dehydropantoate + 5,6,7,8-Tetrahydrofolate  (cytosol)
   Genes: (Eggerthella_lenta_AN51LG.CDS.1477_CDS or Eggerthella_lenta_AN51LG.CDS.1477) or (Eggerthella_lenta_AN51LG.CDS.716 or Eggerthella_lenta_AN51LG.CDS.716_CDS)
   MetaNetX MNXR3626

4. 2 dehydropantoate 2 reductase (DPRr), EC 1.1.1.169
   2-Dehydropantoate + H+ + NADPH <-> NADP+ + (R)-Pantoate  (cytosol)
   Genes: Eggerthella_lenta_AN51LG.CDS.1998_CDS or Eggerthella_lenta_AN51LG.CDS.1998
   MetaNetX MNXR1788

5. pantothenate synthase (PANTS), EC 6.3.2.1
   beta-alanine + ATP + (R)-Pantoate -> AMP + H+ + (R)-Pantothenate + Diphosphate  (cytosol)
   Genes: Eggerthella_lenta_AN51LG.CDS.1478 or Eggerthella_lenta_AN51LG.CDS.1478_CDS
   MetaNetX MNXR4088

6. Pantothenate Kinase (PNTK), EC 2.7.1.33
   ATP + (R)-Pantothenate -> D-4-Phosphopantothenate + ADP + H+  (cytosol)
   Genes: Eggerthella_lenta_AN51LG.CDS.921 or Eggerthella_lenta_AN51LG.CDS.1240 or Eggerthella_lenta_AN51LG.CDS.1240_CDS or Eggerthella_lenta_AN51LG.CDS.921_CDS
   Rhea 16376; KEGG R03018; MetaNetX MNXR103050

7. Phosphopantothenate-Cysteine Ligase (PPNCL3), EC 6.3.2.-, 6.3.2.5
   D-4-Phosphopantothenate + ATP + L-cysteine -> N-((R)-4-Phosphopantothenoyl)-L-cysteine + AMP + H+ + Diphosphate  (cytosol)
   Genes: Eggerthella_lenta_AN51LG.CDS.31 or Eggerthella_lenta_AN51LG.CDS.31_CDS
   Rhea 25159; KEGG R04230; MetaNetX MNXR103120

8. Phosphopantothenoylcysteine Decarboxylase (PPCDC), EC 4.1.1.36
   N-((R)-4-Phosphopantothenoyl)-L-cysteine + H+ -> CO2 + Pantetheine 4-phosphate  (cytosol)
   Genes: (Eggerthella_lenta_AN51LG.CDS.31_CDS or Eggerthella_lenta_AN51LG.CDS.31) and (Eggerthella_lenta_AN51LG.CDS.31 or Eggerthella_lenta_AN51LG.CDS.31_CDS)
   Rhea 16796; KEGG R03269; MetaNetX MNXR103098

9. Phosphopantetheine Adenylyltransferase (Ec 2.7.7.3) (PTPAT)
   ATP + H+ + Pantetheine 4-phosphate -> Dephospho-CoA + Diphosphate  (cytosol)
   Genes: Eggerthella_lenta_AN51LG.CDS.212_CDS or Eggerthella_lenta_AN51LG.CDS.212
   MetaNetX MNXR4514

10. Dephospho Coenzyme A Kinase (DPCOAK), EC 2.7.1.24
   ATP + Dephospho-CoA -> ADP + CoA + H+  (cytosol)
   Genes: Eggerthella_lenta_AN51LG.CDS.1522 or Eggerthella_lenta_AN51LG.CDS.1522_CDS
   Rhea 18248; KEGG R00130; MetaNetX MNXR97762

11. (R)-4-Phosphopantothenate:L-Cysteine Ligase Ec:6.3.2.5 (r0671)
   D-4-Phosphopantothenate + CTP + L-cysteine -> N-((R)-4-Phosphopantothenoyl)-L-cysteine + CMP + H+ + Diphosphate  (cytosol)
   Genes: Eggerthella_lenta_AN51LG.CDS.31_CDS or Eggerthella_lenta_AN51LG.CDS.31
   MetaNetX MNXR4400

Genes: Eggerthella_lenta_AN51LG.CDS.716_CDS, Eggerthella_lenta_AN51LG.CDS.716, Eggerthella_lenta_AN51LG.CDS.1569, Eggerthella_lenta_AN51LG.CDS.1569_CDS, Eggerthella_lenta_AN51LG.CDS.175_CDS, Eggerthella_lenta_AN51LG.CDS.175, Eggerthella_lenta_AN51LG.CDS.1522, Eggerthella_lenta_AN51LG.CDS.1522_CDS, Eggerthella_lenta_AN51LG.CDS.1998_CDS, Eggerthella_lenta_AN51LG.CDS.1998, Eggerthella_lenta_AN51LG.CDS.1477_CDS, Eggerthella_lenta_AN51LG.CDS.1477, Eggerthella_lenta_AN51LG.CDS.1478, Eggerthella_lenta_AN51LG.CDS.1478_CDS, Eggerthella_lenta_AN51LG.CDS.921, Eggerthella_lenta_AN51LG.CDS.1240, Eggerthella_lenta_AN51LG.CDS.1240_CDS, Eggerthella_lenta_AN51LG.CDS.921_CDS, Eggerthella_lenta_AN51LG.CDS.31_CDS, Eggerthella_lenta_AN51LG.CDS.31, Eggerthella_lenta_AN51LG.CDS.212_CDS, Eggerthella_lenta_AN51LG.CDS.212